Gluconeogenesis in Paenisporosarcina cavernae

Class: Carbohydrate biosynthesis. Proteins placed by automatic annotation (unreviewed entries).

Member: glucose-6-phosphate isomerase (EC 5.3.1.9). Genes: pgi (D3873_01400, A0A385YPE9)
  alpha-D-glucose 6-phosphate = beta-D-fructose 6-phosphate [RHEA:11816]
Member: triose-phosphate isomerase (EC 5.3.1.1). Genes: tpiA (D3873_09540, A0A385YX70)
  D-glyceraldehyde 3-phosphate = dihydroxyacetone phosphate [RHEA:18585]
Member: phosphoenolpyruvate carboxykinase (ATP) (EC 4.1.1.49). Genes: pckA (D3873_08395, A0A385YWM2)
  oxaloacetate + ATP = phosphoenolpyruvate + ADP + CO2 [RHEA:18617]
Member: L-serine ammonia-lyase (EC 4.3.1.17). Genes: sdaAB (D3873_04660, A0A385YR11)
  L-serine = pyruvate + NH4(+) [RHEA:19169]
